Methionine Biosynthesis (SMP0121290, PW122598)

Organism: Pseudomonas aeruginosa
Category: Metabolic

Summary
This pathway shows the biosynthesis of methionine, which is an energy-costly process. Lysine biosynthesis produces L-Aspartate-semialdehyde, which later on is catalyzed to L-homoserine by bifunctional aspartokinase (also named homoserine dehydrogenase) 1 and 2. Homoserine is then activated by O-succinylation to form O-succinyl-L-homoserine via homoserine O-succinyltransferase (metA). Combining with L-cysteine, O-succinyl-L-homoserine form L-cystathionine and succinic acid by cystathionine gamma-synthase (metB). Cleavage of L-cystathionine by cystathionine beta-lyase (metC) or Protein MalY(as ) generates two small molecules: homocysteine and 2-aminoprop-2-enoate. Methionine synthase(MetH) or 5-methyltetrahydropteroyltriglutamate--homocysteine methyltransferase(MetE) will catalyzehomocysteine to form the final product: methionine. In E.coli, MetH can only function with existence of cobalamin (Vitamin B12), which can be available in the guy; without cobalamin, MetE will not be repressed so that it will catalyze the methionine. Methionine can be transported out of cell (into periplasmic space) by leucine efflux transporter.

Reactions
1. L-Aspartate-semialdehyde + Hydrogen Ion + NADPH => L-Homoserine + NADP; catalyst: aspartate kinase / homoserine dehydrogenase; EC 2.7.2.4
2. L-Homoserine + Succinyl-CoA => Coenzyme A + O-succinyl-L-homoserine; catalyst: homoserine O-succinyltransferase; EC 2.3.1.46
3. O-succinyl-L-homoserine + L-Cysteine => Succinic acid + L-Cystathionine + Hydrogen Ion; catalyst: O-succinylhomoserine(thiol)-lyase / O-succinylhomoserine lyase; EC 2.5.1.48
4. L-Cystathionine => Homocysteine + Hydrogen Ion + 2-aminoprop-2-enoate; catalyst: bifunctional β-cystathionase, PLP-dependent and regulator of maltose regulon, cystathionine-β-lyase / L-cysteine desulfhydrase; EC 4.4.1.8
5. N5-methyl--tetrahydropteroyl tri-L-glutamate + Homocysteine => Tetrahydropteroyltri-L-glutamate + L-Methionine; EC 2.1.1.13; in Cytosol
6. Transport: Hydrogen Ion [Periplasmic Space] + L-Methionine [Cytosol] => Hydrogen Ion [Cytosol] + L-Methionine [Periplasmic Space]
7. N5-methyl--tetrahydropteroyl tri-L-glutamate + Homocysteine => Tetrahydropteroyltri-L-glutamate + L-Methionine; catalyst: 5-methyltetrahydropteroyltriglutamate--homocysteine methyltransferase (metE); EC 2.1.1.14; in Cytosol
8. S-Methylmethionine + Homocysteine <=> Hydrogen Ion + 2 L-Methionine; EC 2.1.1.10

Linked pathways
Lysine Biosynthesis (SMP0000794) via L-Aspartate-semialdehyde

Proteins
5-methyltetrahydropteroyltriglutamate--homocysteine methyltransferase (metE, A6V1K5)

Metabolites
2-aminoprop-2-enoate; Coenzyme A; Homocysteine; Hydrogen Ion; L-Aspartate-semialdehyde; L-Cystathionine; L-Cysteine; L-Homoserine; L-Methionine; N5-methyl--tetrahydropteroyl tri-L-glutamate; NADP; NADPH; O-succinyl-L-homoserine; S-Methylmethionine; Succinic acid; Succinyl-CoA; Tetrahydropteroyltri-L-glutamate